Organism: Arabidopsis halleri
Source: PlantRegMap
Method: promoter scan with the factor's binding motif, no further support

Genes with the motif in their promoter (184):
Araha.11429s0002, Araha.37986s0002, Araha.32701s0003, Araha.5820s0003, Araha.4543s0008, Araha.3916s0003, Araha.23435s0005, Araha.5235s0003, Araha.5789s0004, Araha.3415s0003, Araha.40600s0010, Araha.3093s0017, Araha.4590s0004, Araha.11516s0002, Araha.25182s0001, Araha.0656s0009, Araha.25334s0001, Araha.0368s0015, Araha.10294s0005, Araha.4538s0022, Araha.4851s0005, Araha.5579s0005, Araha.43593s0002, Araha.30043s0006, Araha.3727s0002,
Araha.11380s0001, Araha.2816s0003, Araha.13755s0003, Araha.3696s0018, Araha.16425s0001, Araha.1164s0012, Araha.3182s0004, Araha.23164s0006, Araha.13532s0005, Araha.8952s0001, Araha.29284s0005, Araha.4027s0007, Araha.11756s0160, Araha.13578s0002, Araha.11756s0441, Araha.11756s0423, Araha.4851s0004, Araha.1964s0009, Araha.12204s0005, Araha.5354s0010, Araha.33970s0001, Araha.4712s0001, Araha.7767s0015, Araha.19350s0002, Araha.33322s0005,
Araha.70250s0001, Araha.7406s0004, Araha.9394s0002, Araha.27097s0002, Araha.2561s0004, Araha.39649s0006, Araha.0513s0002, Araha.32009s0001, Araha.9776s0010, Araha.11756s0223, Araha.13184s0017, Araha.38299s0001, Araha.1947s0008, Araha.24181s0001, Araha.2541s0010, Araha.17376s0001, Araha.2177s0007, Araha.4729s0002, Araha.68467s0005, Araha.7363s0001, Araha.2099s0004, Araha.10232s0001, Araha.22350s0004, Araha.4343s0002, Araha.3105s0019,
Araha.11756s0129, Araha.66525s0001, Araha.22650s0013, Araha.2759s0002, Araha.1147s0001, Araha.3691s0001, Araha.9570s0002, Araha.49491s0001, Araha.18038s0003, Araha.4629s0020, Araha.2258s0004, Araha.10122s0001, Araha.1612s0031, Araha.4940s0010, Araha.11551s0026, Araha.11396s0005, Araha.9776s0009, Araha.20723s0002, Araha.3696s0017, Araha.59386s0002, Araha.2752s0001, Araha.15598s0003, Araha.22235s0001, Araha.1610s0017, Araha.1918s0002,
Araha.6937s0004, Araha.2490s0007, Araha.7305s0006, Araha.0238s0005, Araha.1323s0012, Araha.23938s0001, Araha.1623s0009, Araha.1272s0004, Araha.12757s0001, Araha.33190s0001, Araha.28244s0004, Araha.10305s0002, Araha.11100s0005, Araha.6236s0012, Araha.72061s0001, Araha.7254s0002, Araha.13755s0002, Araha.25833s0004, Araha.6538s0003, Araha.28557s0002, Araha.11630s0021, Araha.0588s0001, Araha.33597s0001, Araha.19811s0004, Araha.21372s0009,
Araha.26365s0009, Araha.2821s0006, Araha.27482s0002, Araha.18407s0002, Araha.31673s0019, Araha.25485s0005, Araha.5811s0001, Araha.34065s0003, Araha.8819s0018, Araha.0642s0005, Araha.8378s0011, Araha.5940s0003, Araha.2152s0026, Araha.14378s0008, Araha.11265s0005, Araha.3626s0002, Araha.51292s0001, Araha.30207s0001, Araha.59386s0001, Araha.12210s0016, Araha.2258s0003, Araha.0138s0002, Araha.6052s0013, Araha.5485s0008, Araha.13773s0004,
Araha.36297s0003, Araha.0568s0002, Araha.27367s0002, Araha.9032s0006, Araha.11201s0008, Araha.6793s0001, Araha.12720s0005, Araha.8689s0005, Araha.7272s0002, Araha.1835s0005, Araha.11492s0014, Araha.1272s0002, Araha.23164s0005, Araha.1403s0015, Araha.36592s0002, Araha.35400s0003, Araha.3327s0003, Araha.57889s0002, Araha.6174s0013, Araha.2330s0002, Araha.3398s0007, Araha.18316s0001, Araha.14387s0011, Araha.8625s0004, Araha.1260s0001,
Araha.7575s0007, Araha.21010s0008, Araha.28036s0004, Araha.23368s0005, Araha.2866s0005, Araha.16790s0001, Araha.13532s0002, Araha.2991s0001, Araha.28943s0010

Regulon: Araha.52435s0002 targets
